# DBX1
Organism: Homo sapiens
Evidence: text mining, prediction, high-throughput screens or automatic expansion of pathway diagrams; not curated as such by hand
Identifier: A6NMT0
Protein name: Homeobox protein DBX1

Text-mined or predicted regulation:
1. DBX1 (Homeobox protein DBX1) induces transcription of DBX1 [ExTRI; PMID 19842185]
2. PRDM14 (PR domain zinc finger protein 14) regulates transcription of DBX1 [PAZAR, DoRothEA confidence D; PMID 20953172]
3. Transcription factors without a cited paper, each regulates transcription of DBX1: CTCF, EGR1, GATA3, STAT1 [PAZAR, DoRothEA confidence D]; PCGF2 [ReMap, DoRothEA confidence D]; SUZ12 [ENCODE-proximal]

Intercellular roles and location: intracellular